Organism: Centipeda artemidis F0399. Proteins placed by automatic annotation (unreviewed entries).

Sub-pathway: L-histidine from 5-phospho-alpha-D-ribose 1-diphosphate
Step 8 of 9: histidinol-phosphatase (EC 3.1.3.15). Genes: HMPREF9555_01250 (E7N2M9), HMPREF9555_01829 (E7N486)
  L-histidinol phosphate + H2O = L-histidinol + phosphate [RHEA:14465]

Pathway: L-histidine biosynthesis (amino-acid biosynthesis) in Centipeda artemidis F0399.
